A KEGG organism pathway
Organism: Kangiella sediminilitoris (Prokaryotes > Bacteria > other Gammaproteobacteria > Kangiella)
Derived from the reference map by orthology, which does not show that the pathway is active here.

Reaction sequence 1 (genes listed for only part of it)
(1) Acetyl-CoA => Pyruvate. Reaction R01196 or R10866. No gene is listed for this step.
(2) Pyruvate => Phosphoenolpyruvate. ATP + Pyruvate + H2O <=> AMP + Phosphoenolpyruvate + Orthophosphate (R00199, EC 2.7.9.2). Catalysed by pyruvate, water dikinase: KS2013_1192.
(3) Phosphoenolpyruvate => Oxaloacetate. Reaction R00345. No gene is listed for this step.
(4) Oxaloacetate => (S)-Malate. (S)-Malate + NAD+ <=> Oxaloacetate + NADH + H+ (R00342, EC 1.1.1.37). Catalysed by malate dehydrogenase: KS2013_182.
(5) (S)-Malate <=> Fumarate. (S)-Malate <=> Fumarate + H2O (R01082, EC 4.2.1.2). Catalysed by fumarate hydratase, class I: KS2013_862; fumarate hydratase, class II: KS2013_710.
(6) Fumarate <=> Succinate. Quinone + Succinate <=> Hydroquinone + Fumarate (R02164, EC 1.3.5.1). Catalysed by succinate dehydrogenase flavoprotein subunit: KS2013_944; succinate dehydrogenase iron-sulfur subunit: KS2013_945; succinate dehydrogenase cytochrome b subunit: KS2013_942; succinate dehydrogenase membrane anchor subunit: KS2013_943.
(7) Succinate => Succinyl-CoA. ATP + Succinate + CoA <=> ADP + Orthophosphate + Succinyl-CoA (R00405, EC 6.2.1.5). Catalysed by succinyl-CoA synthetase alpha subunit: KS2013_949; succinyl-CoA synthetase beta subunit: KS2013_948.
(8) Succinyl-CoA => 2-Oxoglutarate. Reaction R01197. No gene is listed for this step.
(9) 2-Oxoglutarate => Isocitrate. Isocitrate + NADP+ <=> 2-Oxoglutarate + CO2 + NADPH + H+ (R00267, EC 1.1.1.42). Catalysed by isocitrate dehydrogenase: KS2013_1255.
(10) Isocitrate => cis-Aconitate. Isocitrate <=> cis-Aconitate + H2O (R01900, EC 4.2.1.3). Catalysed by aconitate hydratase 2 / 2-methylisocitrate dehydratase: KS2013_1302; aconitate hydratase A / 2-methylisocitrate dehydratase: KS2013_405.
(11) cis-Aconitate => Citrate. Citrate <=> cis-Aconitate + H2O (R01325, EC 4.2.1.3). Catalysed by aconitate hydratase 2 / 2-methylisocitrate dehydratase: KS2013_1302; aconitate hydratase A / 2-methylisocitrate dehydratase: KS2013_405.
(12) Citrate => (3S)-Citryl-CoA. Reaction R01322. No gene is listed for this step.
(13) (3S)-Citryl-CoA => Oxaloacetate + Acetyl-CoA. Reaction R00354. No gene is listed for this step.

Further reactions
Acetyl-CoA => Malonyl-CoA. ATP + Acetyl-CoA + HCO3- <=> ADP + Orthophosphate + Malonyl-CoA (R00742, EC 6.4.1.2). Catalysed by acetyl-CoA carboxylase, biotin carboxylase subunit: KS2013_2140; acetyl-CoA carboxylase carboxyl transferase subunit alpha: KS2013_1631; acetyl-CoA carboxylase carboxyl transferase subunit beta: KS2013_1008; acetyl-CoA carboxylase biotin carboxyl carrier protein: KS2013_2139.
L-erythro-3-Methylmalyl-CoA => 2-Methylfumaryl-CoA. L-erythro-3-Methylmalyl-CoA <=> 2-Methylfumaryl-CoA + H2O (R05076, EC 4.2.1.148). Catalysed by 2-methylfumaryl-CoA hydratase: KS2013_924.
Acetoacetyl-CoA => Acetyl-CoA. 2 Acetyl-CoA <=> CoA + Acetoacetyl-CoA (R00238, EC 2.3.1.9). Catalysed by acetyl-CoA C-acetyltransferase: KS2013_1292.
10-Formyltetrahydrofolate => 5,10-Methenyltetrahydrofolate. 5,10-Methenyltetrahydrofolate + H2O <=> 10-Formyltetrahydrofolate + H+ (R01655, EC 3.5.4.9). Catalysed by methylenetetrahydrofolate dehydrogenase (NADP+) / methenyltetrahydrofolate cyclohydrolase: KS2013_615.
5,10-Methenyltetrahydrofolate => 5,10-Methylenetetrahydrofolate. 5,10-Methylenetetrahydrofolate + NADP+ <=> 5,10-Methenyltetrahydrofolate + NADPH (R01220, EC 1.5.1.5). Catalysed by methylenetetrahydrofolate dehydrogenase (NADP+) / methenyltetrahydrofolate cyclohydrolase: KS2013_615.
5,10-Methylenetetrahydrofolate => 5-Methyltetrahydrofolate. 5-Methyltetrahydrofolate + NAD+ <=> 5,10-Methylenetetrahydrofolate + NADH + H+ (R07168, EC 1.5.1.54). Catalysed by methylenetetrahydrofolate reductase (NADH): KS2013_1337.
Acetate => Acetyl-CoA. ATP + Acetate + CoA <=> AMP + Diphosphate + Acetyl-CoA (R00235, EC 6.2.1.1). Catalysed by acetyl-CoA synthetase: KS2013_2059, KS2013_922.

The pathway described above: Carbon fixation pathways in prokaryotes - Kangiella sediminilitoris
KEGG pathway ksd00720
Class: Metabolism > Energy metabolism
